Mureine biosynthesis in Pseudoleptotrichia goodfellowii JCM16774

Genome GCF_007990505.1 (Fusobacteriota); 11 of 11 orthologous groups present.

- MurA, UDP-N-acetylglucosamine enolpyruvyl transferase (COG0766; EC 2.5.1.7): FVE72_RS08005 (WP_026737933.1, 422 aa)
  phosphoenolpyruvate + UDP-N-acetyl-alpha-D-glucosamine = UDP-N-acetyl-3-O-(1-carboxyvinyl)-alpha-D-glucosamine + phosphate
- MurB, UDP-N-acetylmuramate dehydrogenase (COG0812; 1.3.1.98): FVE72_RS10755 (WP_258454746.1, 293 aa)
  UDP-N-acetyl-alpha-D-muramate + NADP(+) = UDP-N-acetyl-3-O-(1-carboxyvinyl)-alpha-D-glucosamine + NADPH + H(+)
- MurC, UDP-N-acetylmuramate-alanine ligase (COG0773; EC 6.3.2.8): FVE72_RS10760 (WP_026738318.1, 447 aa)
  UDP-N-acetyl-alpha-D-muramate + L-alanine + ATP = UDP-N-acetyl-alpha-D-muramoyl-L-alanine + ADP + phosphate + H(+)
- MurD, UDP-N-acetylmuramoylalanine-D-glutamate ligase (COG0771; EC 6.3.2.9): FVE72_RS10775 (WP_026738321.1, 455 aa)
  UDP-N-acetyl-alpha-D-muramoyl-L-alanine + D-glutamate + ATP = UDP-N-acetyl-alpha-D-muramoyl-L-alanyl-D-glutamate + ADP + phosphate + H(+)
- MurE, UDP-N-acetylmuramyl tripeptide synthase (COG0769; EC 6.3.2.13): FVE72_RS02850 (WP_026737177.1, 490 aa)
  UDP-N-acetyl-alpha-D-muramoyl-L-alanyl-D-glutamate + meso-2,6-diaminopimelate + ATP = UDP-N-acetyl-alpha-D-muramoyl-L-alanyl-gamma-D-glutamyl-meso-2,6-diaminopimelate + ADP + phosphate + H(+)
- MurF, UDP-N-acetylmuramyl pentapeptide synthase (COG0770; EC 6.3.2.10): FVE72_RS10785 (WP_006806300.1, 459 aa)
  UDP-N-acetyl-alpha-D-muramoyl-L-alanyl-gamma-D-glutamyl-L-lysine + D-alanyl-D-alanine + ATP = UDP-N-acetyl-alpha-D-muramoyl-L-alanyl-gamma-D-glutamyl-L-lysyl-D-alanyl-D-alanine + ADP + phosphate + H(+)
- Rfe, UDP-N-acetylmuramyl pentapeptide phosphotransferase/UDP-N-acetylglucosamine-1-phosphate transferase (COG0472; EC 2.7.8.13): FVE72_RS10780 (WP_006806305.1, 362 aa)
  UDP-N-acetyl-alpha-D-muramoyl-L-alanyl-gamma-D-glutamyl-L-lysyl-D-alanyl-D-alanine + di-trans,octa-cis-undecaprenyl phosphate = Mur2Ac(oyl-L-Ala-gamma-D-Glu-L-Lys-D-Ala-D-Ala)-di-trans,octa-cis-undecaprenyl diphosphate + UMP
- MurG, UDP-N-acetylglucosamine:LPS N-acetylglucosamine transferase (COG0707; EC 2.4.1.227): FVE72_RS10765 (WP_026738319.1, 354 aa)
  Mur2Ac(oyl-L-Ala-gamma-D-Glu-L-Lys-D-Ala-D-Ala)-di-trans,octa-cis-undecaprenyl diphosphate + UDP-N-acetyl-alpha-D-glucosamine = beta-D-GlcNAc-(1->4)-Mur2Ac(oyl-L-Ala-gamma-D-Glu-L-Lys-D-Ala-D-Ala)-di-trans,octa-cis-undecaprenyl diphosphate + UDP + H(+)
- MurI, Glutamate racemase (COG0796; EC 5.1.1.3): FVE72_RS01120 (WP_026736925.1, 261 aa)
  L-glutamate = D-glutamate
- DdlA, D-alanine-D-alanine ligase (COG1181; EC 6.3.2.4): FVE72_RS00605 (WP_026736846.1, 309 aa)
  2 D-alanine + ATP = D-alanyl-D-alanine + ADP + phosphate + H(+)
- Alr, Alanine racemase (COG0787; EC 5.1.1.1): FVE72_RS03735 (WP_026737308.1, 363 aa), FVE72_RS06820 (WP_006806812.1, 374 aa)
  L-alanine = D-alanine
